Starch and sucrose metabolism in Alkalitalea saponilacus SC BZ SP2
Subsystem of EMBL GEMs Alkalitalea saponilacus SC BZ SP2, a genome-scale metabolic model of Alkalitalea saponilacus SC BZ SP2. It holds 3 reactions and 3 genes.
The model file names no subsystems; reactions are grouped by the subsystem or pathway that their identifiers have in BiGG, VMH, KEGG or MetaCyc, so a group may be only a fragment of its pathway.

- H2O + Cellobiose -> 2 D-Glucose in the cytosol. Beta-glucosidase (EC 3.2.1.74), encoded by WP_079557393.1.
- H2O + Maltose -> 2 D-Glucose in the cytosol. Alpha glucosidase (EC 3.2.1.20), encoded by WP_079556300.1.
- Maltose + Phosphate -> D-Glucose + Beta D Glucose 1 phosphate in the cytosol. Maltose phosphorylase (EC 2.4.1.8), encoded by WP_079556297.1.

Genes: WP_079557393.1, WP_079556300.1, WP_079556297.1